Organism: Geobacillus genomosp. 3. Proteins placed by automatic annotation (unreviewed entries).

Sub-pathway: S-adenosyl-L-methionine from L-methionine
Step 1 of 1: methionine adenosyltransferase (EC 2.5.1.6). Genes: metK (M493_14740, S6A3K9)
  L-methionine + ATP + H2O = S-adenosyl-L-methionine + phosphate + diphosphate [RHEA:21080]

Pathway: S-adenosyl-L-methionine biosynthesis (amino-acid biosynthesis) in Geobacillus genomosp. 3.
